Coenzyme A biosynthesis in Streptomyces odorifer

Class: Cofactor biosynthesis. Proteins placed by automatic annotation (unreviewed entries).

Sub-pathway: CoA from (R)-pantothenate
Step 1 of 5: pantothenate kinase (EC 2.7.1.33). Genes: coaA (G6W59_03300, A0A7Y6C5F2), coaX (G6W59_25205, A0A7Y6F461)
  (R)-pantothenate + ATP = (R)-4'-phosphopantothenate + ADP + H(+) [RHEA:16373]
Step 3 of 5: phosphopantothenoylcysteine decarboxylase (EC 4.1.1.36); phosphopantothenate--cysteine ligase (CTP) (EC 6.3.2.5). Genes: coaBC (G6W59_30540, A0A7Y6KKR0)
  N-[(R)-4-phosphopantothenoyl]-L-cysteine + H(+) = (R)-4'-phosphopantetheine + CO2 [RHEA:16793]
  (R)-4'-phosphopantothenate + L-cysteine + CTP = N-[(R)-4-phosphopantothenoyl]-L-cysteine + CMP + diphosphate + H(+) [RHEA:19397]
Step 4 of 5: pantetheine-phosphate adenylyltransferase (EC 2.7.7.3). Genes: coaD (G6W59_15765, A0A7Y6CA01)
  (R)-4'-phosphopantetheine + ATP + H(+) = 3'-dephospho-CoA + diphosphate [RHEA:19801]
Step 5 of 5: dephospho-CoA kinase (EC 2.7.1.24). Genes: coaE (G6W59_20910, A0A7Y6F2C6)
  3'-dephospho-CoA + ATP = ADP + CoA + H(+) [RHEA:18245]
